Organism: Blautia luti. Proteins placed by automatic annotation (unreviewed entries).

Sub-pathway: CTP from cytidine
Step 1 of 3: uridine/cytidine kinase (EC 2.7.1.48). Genes: udk_2 (RSSSTS7063_03186, A0A564VZV0)
  cytidine + ATP = CMP + ADP + H(+) [RHEA:24674]
  uridine + ATP = UMP + ADP + H(+) [RHEA:16825]

Pathway: CTP biosynthesis via salvage pathway (pyrimidine metabolism) in Blautia luti.
